MapMan bin: Multi-process regulation > Rop-GTPase regulatory system > RopGEF guanine nucleotide exchange factor activities > exchange factor (DHR2)
Species: Saccharum spontaneum
Database: MapMan bin assignment (PLAZA 5.0)
Identifier: 27.4.3.2
Parent bin: Multi-process regulation > Rop-GTPase regulatory system > RopGEF guanine nucleotide exchange factor activities

Genes assigned to this bin (2):
- Sspon.01G0038290-1T
- Sspon.01G0038290-1B
